Carbohydrate-active enzymes of one genome, by CAZy family (locus or protein name [GenBank protein]).
Glycoside Hydrolases (GH) in 109 proteins; GlycosylTransferases (GT) in 108 proteins; Polysaccharide Lyases (PL) in 3 proteins; Carbohydrate Esterases (CE) in 14 proteins; Carbohydrate-Binding Modules (CBM) in 23 proteins

GH1
  NFI81_13995 [USJ33819.1]
  NFI81_07340 [USJ37585.1]
GH2
  NFI81_01780 [USJ36507.1]
  NFI81_25450 [USJ36014.1]
  NFI81_10365 [USJ38170.1]
  NFI81_17750 [USJ34547.1]
GH3
  NFI81_17325 [USJ34464.1]
  NFI81_24940 [USJ35918.1]
GH5
  NFI81_14855 [USJ33987.1]
  NFI81_01930 [USJ36536.1]
GH9
  NFI81_10880 [USJ38269.1]
  NFI81_10115 (fragment) [USJ38124.1]
GH10
  NFI81_03545 [USJ38682.1]
GH13
  NFI81_02105 [USJ36570.1]
  NFI81_09895 [USJ38080.1]
  NFI81_01315 (TreS) [USJ38810.1]
  NFI81_04335 [USJ37002.1]
  NFI81_01320 [USJ36418.1]
  NFI81_09415 [USJ37988.1]
  NFI81_24720 [USJ35877.1]
  NFI81_15805 [USJ34171.1]
GH13+GH77
  NFI81_01330 (TreY) [USJ36420.1]
GH15
  NFI81_17220 [USJ34444.1]
GH16
  NFI81_13725 [USJ33769.1]
GH18
  NFI81_23150 [USJ35573.1]
  NFI81_14605 [USJ33939.1]
  NFI81_01860 [USJ36523.1]
GH20
  NFI81_16680 [USJ34340.1]
  NFI81_03680 [USJ36875.1]
GH23
  NFI81_23265 [USJ35595.1]
GH23+CBM50+CBM50
  NFI81_15995 [USJ34209.1]
GH23+CBM50+CBM50+CBM50+CBM50
  NFI81_24030 [USJ35745.1]
GH25
  NFI81_25335 [USJ35993.1]
GH26
  NFI81_02910 [USJ36725.1]
GH28
  NFI81_06645 [USJ37451.1]
  NFI81_08220 [USJ37756.1]
GH29
  NFI81_25535 [USJ36031.1]
  NFI81_08040 [USJ37723.1]
GH30
  NFI81_03805 [USJ36900.1]
  NFI81_08180 [USJ37750.1]
GH31
  NFI81_11330 [USJ38350.1]
  NFI81_23235 [USJ35589.1]
  NFI81_24320 [USJ35802.1]
GH32
  NFI81_02980 [USJ36738.1]
GH33
  NFI81_08100 [USJ37734.1]
  NFI81_16750 [USJ34353.1]
  NFI81_11725 [USJ38426.1]
  NFI81_24185 [USJ35776.2]
GH36
  NFI81_02945 [USJ36732.2]
GH37
  NFI81_25135 (TreA) [USJ35954.1]
GH39
  NFI81_09580 [USJ38021.1]
GH43
  NFI81_04280 [USJ36991.1]
  NFI81_01515 [USJ36457.1]
  NFI81_00630 [USJ36287.1]
  NFI81_22205 [USJ35391.1]
  NFI81_03520 [USJ38681.1]
GH43+CBM91
  NFI81_03780 [USJ36895.1]
  NFI81_03530 [USJ36846.1]
  NFI81_23455 [USJ35633.1]
GH65
  NFI81_24730 [USJ35879.1]
GH67
  NFI81_03555 [USJ36850.1]
GH79
  NFI81_09040 [USJ37916.1]
GH88
  NFI81_14565 [USJ33931.1]
GH92
  NFI81_03375 [USJ36816.1]
  NFI81_03320 [USJ36805.1]
  NFI81_14310 [USJ33880.1]
GH95
  NFI81_03410 [USJ36823.1]
  NFI81_05470 [USJ37225.1]
  NFI81_03525 [USJ36845.1]
  NFI81_08080 [USJ37730.1]
GH97
  NFI81_05485 [USJ37228.1]
GH105
  NFI81_24290 [USJ38786.1]
GH106
  NFI81_21160 [USJ35196.1]
  NFI81_11605 [USJ38403.1]
GH109
  NFI81_06980 [USJ37515.1]
  NFI81_21315 [USJ35223.1]
GH125
  NFI81_16810 [USJ34365.1]
GH127
  NFI81_08385 [USJ37789.1]
  NFI81_14190 [USJ33857.1]
  NFI81_03645 [USJ36868.1]
  NFI81_08055 [USJ37725.1]
GH130
  NFI81_10400 [USJ38177.1]
  NFI81_22730 [USJ35491.1]
GH138
  NFI81_08035 [USJ37722.1]
GH139
  NFI81_08085 [USJ37731.1]
GH140
  NFI81_07855 [USJ38700.1]
  NFI81_12885 [USJ38643.1]
GH142
  NFI81_08105 [USJ37735.1]
GH143
  NFI81_08060 [USJ37726.1]
GH144
  NFI81_16050 [USJ34218.1]
GH147
  NFI81_17245 [USJ34449.1]
GH171
  NFI81_14265 [USJ33872.1]
  NFI81_03785 [USJ36896.1]
GH177
  NFI81_24150 [USJ35769.1]
  NFI81_18125 [USJ34621.1]
GH191
  NFI81_03840 (fragment) [USJ36907.1]
GH195
  NFI81_05170 [USJ37167.1]
  NFI81_00835 [USJ36326.1]
GHnc
  NFI81_13690 [USJ33762.1]
  NFI81_10720 [USJ38239.1]
GT1
  NFI81_00230 (fragment) [USJ36210.1]
  NFI81_20300 [USJ35030.1]
  NFI81_00235 (fragment) [USJ36211.1]
GT2
  NFI81_19485 [USJ34882.1]
  NFI81_11385 [USJ38361.1]
  NFI81_02490 [USJ36644.1]
  NFI81_00275 [USJ36219.1]
  NFI81_20570 [USJ35082.1]
  NFI81_08620 [USJ37836.1]
  NFI81_14430 [USJ33904.1]
  NFI81_13320 [USJ33691.1]
  NFI81_24605 [USJ35855.1]
  NFI81_14355 [USJ33889.1]
  NFI81_11400 [USJ38364.1]
  NFI81_01425 [USJ36439.1]
  NFI81_11435 [USJ38371.1]
  NFI81_01385 [USJ36431.1]
  NFI81_18445 [USJ34680.1]
  NFI81_11310 (fragment) [USJ38346.1]
  NFI81_01470 [USJ36448.1]
  NFI81_00665 [USJ36294.1]
  NFI81_01805 [USJ36512.1]
  NFI81_02280 [USJ36604.1]
  NFI81_19480 [USJ34881.1]
  NFI81_19445 [USJ34874.1]
  NFI81_14945 [USJ34005.1]
  NFI81_12905 [USJ38647.1]
  NFI81_19290 [USJ34844.1]
  NFI81_01415 [USJ36437.1]
  NFI81_04400 [USJ37015.1]
  NFI81_10195 [USJ38137.1]
  NFI81_14960 [USJ34008.1]
  NFI81_12925 [USJ38651.1]
  NFI81_20465 [USJ35062.1]
  NFI81_05355 [USJ37203.1]
  NFI81_21510 [USJ35259.1]
  NFI81_06095 [USJ37346.1]
  NFI81_12825 [USJ38632.1]
  NFI81_18875 [USJ34764.1]
  NFI81_00255 [USJ36215.1]
  NFI81_01420 [USJ36438.1]
  NFI81_01795 [USJ36510.1]
GT3
  NFI81_07640 [USJ37645.1]
  NFI81_19975 [USJ34966.1]
GT4
  NFI81_01810 [USJ36513.1]
  NFI81_04410 [USJ37017.1]
  NFI81_03155 [USJ36772.1]
  NFI81_11455 [USJ38375.1]
  NFI81_00650 [USJ36291.1]
  NFI81_00390 [USJ36241.1]
  NFI81_18920 [USJ34773.1]
  NFI81_10410 [USJ38179.1]
  NFI81_14425 [USJ33903.1]
  NFI81_11405 [USJ38365.1]
  NFI81_03145 [USJ36770.1]
  NFI81_01440 [USJ36442.1]
  NFI81_20565 [USJ35081.1]
  NFI81_11320 [USJ38348.1]
  NFI81_18250 [USJ34646.1]
  NFI81_01815 [USJ36514.1]
  NFI81_24625 [USJ35859.1]
  NFI81_04415 [USJ37018.1]
  NFI81_23770 [USJ35695.1]
  NFI81_07345 [USJ37586.1]
  NFI81_00250 [USJ36214.1]
  NFI81_15345 [USJ34083.1]
  NFI81_00645 [USJ36290.1]
  NFI81_15365 [USJ34087.1]
  NFI81_11450 [USJ38374.1]
  NFI81_11415 [USJ38367.1]
  NFI81_10405 [USJ38178.1]
  NFI81_15335 [USJ34081.1]
  NFI81_09660 (BshA) [USJ38036.1]
GT5
  NFI81_15555 (fragment) [USJ34121.1]
GT9
  NFI81_25380 [USJ36001.1]
  NFI81_02355 [USJ36617.1]
  NFI81_04395 [USJ37014.1]
  NFI81_04425 [USJ37020.1]
GT14
  NFI81_01400 [USJ36434.1]
GT19
  NFI81_25660 (LpxB) [USJ36054.1]
GT20
  NFI81_05935 [USJ37314.1]
GT26
  NFI81_00670 [USJ36295.1]
  NFI81_12605 [USJ38595.1]
GT28
  NFI81_21015 (MurG) [USJ35169.1]
GT30
  NFI81_22610 [USJ35468.1]
GT35
  NFI81_22525 (GlgP) [USJ35451.1]
GT51
  NFI81_09355 (MtgA) [USJ37976.1]
  NFI81_13255 [USJ33678.1]
  NFI81_19125 (PbpC) [USJ34812.1]
  NFI81_03435 [USJ36828.1]
  NFI81_14550 [USJ33928.1]
GT119
  NFI81_02345 (RodA) [USJ36615.1]
  NFI81_21010 [USJ35168.1]
GTnc
  NFI81_00405 [USJ36244.1]
  NFI81_11315 (fragment) [USJ38347.1]
  NFI81_21745 [USJ35305.1]
  NFI81_14405 [USJ33899.1]
  NFI81_03895 (fragment) [USJ36917.1]
  NFI81_00400 [USJ36243.1]
  NFI81_00260 [USJ36216.1]
  NFI81_21795 [USJ35315.1]
  NFI81_01405 [USJ36435.1]
  NFI81_11390 [USJ38362.1]
  NFI81_15310 (PseG) [USJ34077.1]
  NFI81_24610 [USJ35856.1]
  NFI81_24620 [USJ35858.1]
  NFI81_22245 [USJ35398.1]
  NFI81_01475 [USJ36449.1]
PL1
  NFI81_08115 [USJ37737.1]
PL35
  NFI81_04525 [USJ37040.1]
PLnc
  NFI81_18255 [USJ34647.1]
CE4
  NFI81_10190 [USJ38136.1]
  NFI81_02475 [USJ36641.1]
CE7
  NFI81_06160 [USJ37359.1]
CE9
  NFI81_15895 (NagA) [USJ34189.1]
  NFI81_24580 (NagA) [USJ35850.1]
CE11
  NFI81_23475 [USJ35636.1]
CE14
  NFI81_00895 (Bshb1) [USJ36338.1]
CE15
  NFI81_23435 [USJ35629.1]
  NFI81_03615 [USJ36862.1]
  NFI81_08150 [USJ37744.1]
CE19
  NFI81_24805 [USJ35893.1]
CE20
  NFI81_03550 [USJ36849.1]
  NFI81_06120 [USJ37351.1]
  NFI81_11735 [USJ38428.1]
CBM6
  NFI81_13135 [USJ38732.1]
  NFI81_25155 [USJ35958.1]
  NFI81_21360 [USJ38773.1]
  NFI81_04695 [USJ37073.1]
CBM6+CBM6+CBM6+CBM6+GHnc
  NFI81_15810 [USJ34172.1]
CBM35+CBM35+CBM35
  NFI81_07490 [USJ37615.1]
CBM38
  NFI81_12685 [USJ38609.1]
CBM48+GH13
  NFI81_04390 (GlgX) [USJ37013.1]
  NFI81_02635 (GlgB) [USJ36672.1]
  NFI81_07295 (GlgX) [USJ37576.1]
  NFI81_01610 [USJ36474.1]
  NFI81_07690 (GlgX) [USJ37655.1]
  NFI81_07290 (TreZ) (fragment) [USJ37575.1]
CBM50
  NFI81_02385 (LysM) [USJ36623.1]
  NFI81_00900 [USJ36339.1]
CBM50+CBM50
  NFI81_13150 [USJ33657.1]
CBM108
  NFI81_02885 [USJ36720.1]
CBMnc+GH13
  NFI81_01310 (GlgB) [USJ36417.1]

The entry described above is Dyadobacter fanqingshengii CY399.